A KEGG organism pathway
Organism: Legionella lansingensis (Prokaryotes > Bacteria > other Gammaproteobacteria > Legionella)
Genes are placed on KEGG's reference pathway by orthology. The organism may not use every step.

[Genes]
* rnc (44548918_01915): ribonuclease III [K03685; EC 3.1.26.3]
* orn (44548918_02326): putative ACR [K13288; EC 3.1.-.-]

This pathway is Ribosome biogenesis in eukaryotes - Legionella lansingensis.
KEGG pathway llg03008
Class: Genetic Information Processing > Translation
